Organism: Neptunomonas antarctica. Proteins placed by automatic annotation (unreviewed entries).

Sub-pathway: heme O from protoheme
Step 1 of 1: heme o synthase (EC 2.5.1.141). Genes: cyoE (SAMN05421760_101488, A0A1N7J1Z6)
  heme b + (2E,6E)-farnesyl diphosphate + H2O = Fe(II)-heme o + diphosphate [RHEA:28070]

Pathway: heme O biosynthesis (porphyrin-containing compound metabolism) in Neptunomonas antarctica.
